Organism: Ndongobacter massiliensis Marseille-P3170T, genome GCF_900120375.1 (Tissierellia); 5 of 8 orthologous groups of one pathway present.

- Pgl, 6-phosphogluconolactonase (COG0363; EC 3.1.1.31): BQ7385_RS03895 (WP_072514338.1, 243 aa)
  6-phospho-D-glucono-1,5-lactone + H2O = 6-phospho-D-gluconate + H(+)
- Rpe, Ribulose-5-phosphate 3-epimerase (COG0036; EC 5.1.3.1): BQ7385_RS00275 (WP_072513738.1, 238 aa), BQ7385_RS03150 (WP_072514206.1, 228 aa)
  D-ribulose 5-phosphate = D-xylulose 5-phosphate
- RpiB, Ribose 5-phosphate isomerase B (COG0698; EC 5.3.1.6): BQ7385_RS04030 (WP_072514361.1, 144 aa), BQ7385_RS07215 (WP_072514877.1, 168 aa)
  aldehydo-D-ribose 5-phosphate = D-ribulose 5-phosphate
- TktA, Transketolase (COG0021; EC 2.2.1.1): BQ7385_RS08535 (WP_072515100.1, 669 aa)
  D-sedoheptulose 7-phosphate + D-glyceraldehyde 3-phosphate = aldehydo-D-ribose 5-phosphate + D-xylulose 5-phosphate
- TalB, Transaldolase (COG0176; EC 2.2.1.2): BQ7385_RS02340 (WP_072514064.1, 220 aa), BQ7385_RS07570 (WP_072514937.1, 227 aa), BQ7385_RS08540 (WP_072515101.1, 217 aa)
  D-sedoheptulose 7-phosphate + D-glyceraldehyde 3-phosphate = D-erythrose 4-phosphate + beta-D-fructose 6-phosphate
Not found in this genome: Zwf (COG0364), Gnd (COG0362), RpiA (COG0120)

Pathway or system: Pentose phosphate pathway.
